Ribosome - Pseudomonas agarici
KEGG pathway pagb03010
Organism: Pseudomonas agarici (Prokaryotes > Bacteria > other Gammaproteobacteria > Pseudomonas)
The steps and any description are KEGG's general ones. This genome's genes are matched to them by orthology.
Only part of this genome's gene assignments is listed here.
Class: Genetic Information Processing > Translation

Genes
rplJ (AWM79_00035): large subunit ribosomal protein L10 [K02864]
AWM79_01095: 50S ribosomal protein L15 [K02876]
rplQ (AWM79_01125): large subunit ribosomal protein L17 [K02879]
rplT (AWM79_14735): large subunit ribosomal protein L20 [K02887]
rplU (AWM79_22595): large subunit ribosomal protein L21 [K02888]
rplW (AWM79_01010): large subunit ribosomal protein L23 [K02892]
rplX (AWM79_01055): large subunit ribosomal protein L24 [K02895]
rpmA (AWM79_22600): large subunit ribosomal protein L27 [K02899]
rpmB (AWM79_02525): large subunit ribosomal protein L28 [K02902]
AWM79_01090: 50S ribosomal protein L30 [K02907]
rpmE (AWM79_17395): large subunit ribosomal protein L31 [K02909]
rpmF (AWM79_22805): large subunit ribosomal protein L32 [K02911]
rpmG (AWM79_02520): large subunit ribosomal protein L33 [K02913]
AWM79_01075: 50S ribosomal protein L6 [K02933]
rplL (AWM79_00030): large subunit ribosomal protein L7/L12 [K02935]
rplI (AWM79_19555): large subunit ribosomal protein L9 [K02939]
rpsA (AWM79_07895): small subunit ribosomal protein S1 [K02945]
rpsP (AWM79_03865): small subunit ribosomal protein S16 [K02959]
AWM79_01045: 30S ribosomal protein S17 [K02961]
rpsR (AWM79_19565): small subunit ribosomal protein S18 [K02963]
rpsU (AWM79_00680): small subunit ribosomal protein S21 [K02970]
AWM79_01115: 30S ribosomal protein S4 [K02986]
